Phenylalanine, tyrosine and tryptophan biosynthesis - Desulfomicrobium orale
KEGG pathway doa00400
Organism: Desulfomicrobium orale (Prokaryotes > Bacteria > Thermodesulfobacteriota > Desulfomicrobium)
Projected from a reference pathway through KEGG orthologs, so not all of it need apply to this organism.
Class: Metabolism > Amino acid metabolism

Reactions
* Shikimate => Shikimate 3-phosphate. ATP + Shikimate <=> ADP + Shikimate 3-phosphate (R02412, EC 2.7.1.71). Catalysed by shikimate kinase: AXF15_06845, AXF15_07065.
* Shikimate 3-phosphate <=> 5-O-(1-Carboxyvinyl)-3-phosphoshikimate. Phosphoenolpyruvate + Shikimate 3-phosphate <=> Orthophosphate + 5-O-(1-Carboxyvinyl)-3-phosphoshikimate (R03460, EC 2.5.1.19). Catalysed by 3-phosphoshikimate 1-carboxyvinyltransferase: AXF15_05880.
* 5-O-(1-Carboxyvinyl)-3-phosphoshikimate => Chorismate. 5-O-(1-Carboxyvinyl)-3-phosphoshikimate <=> Chorismate + Orthophosphate (R01714, EC 4.2.3.5). Catalysed by chorismate synthase: AXF15_05720.
* N-(5-Phospho-D-ribosyl)anthranilate <=> 1-(2-Carboxyphenylamino)-1-deoxy-D-ribulose 5-phosphate (R03509, EC 5.3.1.24). Catalysed by phosphoribosylanthranilate isomerase: AXF15_03080.
* Indoleglycerol phosphate <=> L-Tryptophan. L-Serine + Indoleglycerol phosphate <=> L-Tryptophan + D-Glyceraldehyde 3-phosphate + H2O (R02722, EC 4.2.1.20). Catalysed by tryptophan synthase beta chain: AXF15_10765.
* Phenylpyruvate <=> L-Phenylalanine. L-Phenylalanine + 2-Oxoglutarate <=> Phenylpyruvate + L-Glutamate (R00694, EC 2.6.1.1, 2.6.1.9). Catalysed by aspartate aminotransferase: AXF15_03010; histidinol-phosphate aminotransferase: AXF15_12970; aspartate aminotransferase: AXF15_02480.
* Prephenate <=> 3-(4-Hydroxyphenyl)pyruvate. Prephenate + NAD+ <=> 3-(4-Hydroxyphenyl)pyruvate + CO2 + NADH + H+ (R01728, EC 1.3.1.12). Catalysed by prephenate dehydrogenase: AXF15_05875.
* 3-(4-Hydroxyphenyl)pyruvate <=> L-Tyrosine. L-Tyrosine + 2-Oxoglutarate <=> 3-(4-Hydroxyphenyl)pyruvate + L-Glutamate (R00734, EC 2.6.1.1, 2.6.1.9). Catalysed by aspartate aminotransferase: AXF15_03010; histidinol-phosphate aminotransferase: AXF15_12970; aspartate aminotransferase: AXF15_02480.
* Indoleglycerol phosphate <=> Indole. Indoleglycerol phosphate <=> Indole + D-Glyceraldehyde 3-phosphate (R02340, EC 4.2.1.20). Catalysed by tryptophan synthase beta chain: AXF15_10765.
* Indole => L-Tryptophan. L-Serine + Indole <=> L-Tryptophan + H2O (R00674, EC 4.2.1.20). Catalysed by tryptophan synthase beta chain: AXF15_10765.
* 6-Deoxy-5-ketofructose 1-phosphate + L-Aspartate 4-semialdehyde => 2-Amino-3,7-dideoxy-D-threo-hept-6-ulosonic acid. L-Aspartate 4-semialdehyde + 6-Deoxy-5-ketofructose 1-phosphate <=> 2-Amino-3,7-dideoxy-D-threo-hept-6-ulosonic acid + Hydroxypyruvaldehyde phosphate (R08568, EC 2.2.1.10). Catalysed by fructose-bisphosphate aldolase / 2-amino-3,7-dideoxy-D-threo-hept-6-ulosonate synthase: AXF15_05895.
* 2-Amino-3,7-dideoxy-D-threo-hept-6-ulosonic acid => 3-Dehydroquinate. 2-Amino-3,7-dideoxy-D-threo-hept-6-ulosonic acid + H2O + NAD+ <=> 3-Dehydroquinate + Ammonia + NADH + H+ (R08569, EC 1.4.1.24). Catalysed by 3-dehydroquinate synthase II: AXF15_05890.
